699240.12 (emmamglass/PATHGENN), a genome-scale metabolic model of Candidatus Lachnocurva vaginae: subsystems with one or two reactions
The model file names no subsystems; reactions are grouped by the subsystem or pathway that their identifiers have in BiGG, VMH, KEGG or MetaCyc, so a group may be only a fragment of its pathway.
Identifiers like rho:RHOM_14775 are KEGG genes, often of other species, which seem to stand in for this genome's matching genes.

1. rxn07573, EC 1.1.1.-
   3-Oxostearoyl-CoA + NADPH + H+ ⇌ 3-Hydroxystearoyl-CoA + NADP  (cytosol)
   Genes: rho:RHOM_14775
Subsystem: Biosynthesis of unsaturated fatty acids

1. 1-deoxy-1-imino-D-erythrose 4-phosphate synthase, EC 2.2.1.1
   ribose-5-phosphate + Aminofructose 6-phosphate ⇌ Iminoerythrose 4-phosphate + Sedoheptulose7-phosphate  (cytosol)
   Genes: ere:EUBREC_0332 or rto:RTO_02160 or sgg:SGGBAA2069_c03920 or aur:HMPREF9243_0260
Subsystem: Biosynthesis of ansamycins

1. Transketolase, Putative, EC 2.2.1.1
   D-fructose-6-phosphate + Glyceraldehyde3-phosphate ⇌ D-Erythrose4-phosphate + D-Xylulose5-phosphate  (cytosol)
   Genes: ere:EUBREC_0332 or rto:RTO_02160 or sgg:SGGBAA2069_c03920 or aur:HMPREF9243_0260
2. Sedoheptulose 1,7-Bisphosphate D-Glyceraldehyde-3-Phosphate-Lyase, EC 4.1.2.-, 4.1.2.13
   Glycerone-phosphate + D-Erythrose4-phosphate ⇌ Sedoheptulose 1,7-bisphosphate  (cytosol)
   Genes: rix:RO1_24870
Subsystem: Carbon fixation in photosynthetic organisms

1. 3-aminopropanal:NAD+ oxidoreductase, EC 1.2.1.-, 1.2.1.19, 1.2.1.3
   3-Aminopropanal + H2O + NAD ⇌ NADH + 2 H+ + beta-Alanine  (cytosol)
   Genes: cbac:JI75_06690
2. 3-Aminopropanoate:2-oxoglutarate aminotransferase, EC 2.6.1.19, 2.6.1.55
   beta-Alanine + 2-Oxoglutarate ⇌ 3-Oxopropanoate + L-Glutamate  (cytosol)
   Genes: lre:Lreu_0199
Subsystem: beta-Alanine metabolism

1. FMNH2:NAD+ oxidoreductase, EC 1.5.1.-, 1.5.1.29, 1.5.1.39
   FMNH2 + NAD ⇌ FMN + NADH + H+  (cytosol)
   Genes: lgl:AO203_03915 or mpi:Mpet_2012
2. FMN reductase, EC 1.5.1.-, 1.5.1.29, 1.5.1.38
   NADPH + FMN + H+ ⇌ NADP + FMNH2  (cytosol)
   Genes: mpi:Mpet_2012
Subsystem: Butirosin and neomycin biosynthesis

1. Alcohol:Nad+ Oxidoreductase, EC 1.1.1.1
   (2-Naphthyl)methanol + NAD ⇌ 2-Naphthaldehyde + NADH + H+  (cytosol)
   Genes: cth:Cthe_0423 or pmic:NW74_00650
2. 1-Hydroxymethylnaphthalene:Nad+ Oxidoreductase, EC 1.1.1.1
   1-Naphthalenemethanol + NAD ⇌ 1-Naphthaldehyde + NADH + H+  (cytosol)
   Genes: cth:Cthe_0423 or pmic:NW74_00650
Subsystem: Naphthalene degradation

1. primary_alcohol:NAD+ oxidoreductase, EC 1.1.1.1, 1.1.1.71
   1-Alcohol + NAD ⇌ RCHO + NADH + H+  (cytosol)
   Genes: cth:Cthe_0423 or pmic:NW74_00650
2. Aldehyde:NAD+ oxidoreductase, EC 1.2.1.3, 1.2.1.5
   H2O + NAD + RCHO ⇌ Fatty acid + NADH + 2 H+  (cytosol)
   Genes: cbac:JI75_06690
Subsystem: Fatty Acid Degradation

1. butanal dehydrogenase, EC 1.2.1.10, 1.2.1.57, 1.2.1.87
   Butanal + NAD + CoA ⇌ Butyryl-CoA + NADH + H+  (cytosol)
   Genes: cth:Cthe_0423
Subsystem: Butanoate metabolism

1. GDPmannose:dolichyl-phosphate O-beta-D-mannosyltransferase, EC 2.4.1.83
   GDP-mannose + Dolichyl phosphate + H+ ⇌ Dolichyl phosphate D-mannose + GDP  (cytosol)
   Genes: asul:DFR86_08070 or fnu:FN1094
Subsystem: N-Glycan biosynthesis

1. Trichloroethanol:NAD+ oxidoreductase, EC 1.1.1.1
   Chloral hydrate + NADH + H+ ⇌ Trichloroethanol + H2O + NAD  (cytosol)
   Genes: pmic:NW74_00650
Subsystem: Metabolism of xenobiotics by cytochrome P450

1. Retinol Dehydrogenase, EC 1.1.1.1, 1.1.1.105
   Retinol + NAD ⇌ Retinal + NADH + H+  (cytosol)
   Genes: pmic:NW74_00650
Subsystem: Retinol metabolism

1. Acetyl-Coa:Phosphate Acetyltransferase, EC 2.3.1.8
   Phosphate + Acetyl-CoA ⇌ Acetylphosphate + CoA  (cytosol)
   Genes: ere:EUBREC_1443
2. Acetate Kinase (Ec:2.7.2.1), EC 2.7.2.15
   ATP + Acetate ⇌ ADP + Acetylphosphate  (cytosol)
   Genes: csci:HDCHBGLK_02912
Subsystem: Taurine and hypotaurine metabolism

1. Cytosol Aminopeptidase, EC 3.4.11.1, 3.4.11.2, 3.4.11.23
   R-S-Cysteinylglycine + H2O ⇌ Glycine + R-S-Alanine  (cytosol)
   Genes: pxv:FXF36_03965
2. L-cysteinylglycine dipeptidase, EC 3.4.11.1, 3.4.11.2, 3.4.11.23
   Cys-Gly + H2O ⇌ Glycine + L-Cysteine  (cytosol)
   Genes: pxv:FXF36_03965
Subsystem: Glutathione metabolism

1. 4-Hydroxy-2-Oxo-Heptandioate Succinate Semialdehyde-Lyase (Pyruvate-Forming), EC 4.1.2.-, 4.1.2.52
   4-Hydroxy-2-ketopimelate ⇌ Pyruvate + 4-Oxobutanoate  (cytosol)
   Genes: mvz:myaer102_12110
Subsystem: 4-hydroxyphenylacetate degradation

1. 3'-Phospho-5'-Adenylyl Sulfate 3'-Phosphohydrolase, EC 3.1.3.7
   3-phosphoadenylylsulfate + H2O → APS + Phosphate  (cytosol)
   Genes: rim:ROI_21690 or emi:Emin_0675
2. L-Homocysteine Hydrogen-Sulfide-Lyase (Deaminating; 2-Oxobutanoate-Forming), EC 4.4.1.2
   H2O + Homocysteine → NH3 + H+ + 2-Oxobutyrate + H2S  (cytosol)
Subsystem: Sulfur metabolism

1. Phosphoglycolate Phosphatase, Glyoxysomal, EC 3.1.3.18
   2-Phosphoglycolate + H2O → Glycolate + Phosphate  (cytosol)
   Genes: spoa:EQM13_06900
2. Aminomethyltransferase, EC 1.4.4.2, 1.8.1.4, 2.1.2.10
   NAD + Glycine + Tetrahydrofolate ⇌ NADH + CO2 + NH3 + 5-10-Methylenetetrahydrofolate  (cytosol)
Subsystem: Glyoxylate and dicarboxylate metabolism

1. Aconitate Hydratase, EC 4.2.1.3, 4.2.1.4
   Citrate ⇌ H2O + cis-Aconitate  (cytosol)
   Genes: hyf:DTO96_101282
2. Aconitate Hydratase, Cytoplasmic, Putative / Citrate Hydro-Lyase/Aconitase, Putative, EC 4.2.1.3
   cis-Aconitate + H2O ⇌ Isocitrate  (cytosol)
   Genes: hyf:DTO96_101282
Subsystem: Citrate cycle (TCA cycle)

1. Beta-D-Glucosyl-2-Coumarinate Glucohydrolase, EC 3.2.1.21
   beta-D-Glucosyl-2-coumarinate + H2O ⇌ 2-Coumarinate + beta-D-Glucose  (cytosol)
   Genes: now:GBF35_11770
2. S-Adenosyl-L-Methionine:Caffeoyl-Coa 3-O-Methyltransferase, EC 2.1.1.104
   5-Hydroxyferuloyl-CoA + S-Adenosyl-L-methionine ⇌ Sinapoyl-CoA + S-Adenosyl-homocysteine + H+  (cytosol)
   Genes: bce:BC4378
Subsystem: Phenylpropanoid biosynthesis

1. 4-Nitrophenylphosphatase, EC 3.1.3.1, 3.1.3.2, 3.1.3.41
   4-Nitrophenyl phosphate + H2O ⇌ PNP + Phosphate  (cytosol)
   Genes: mec:Q7C_1677
2. Acylamide aminohydrolase, EC 3.5.1.4
   Benzamide + H2O → Benzoate + NH3  (cytosol)
   Genes: lagg:B0E33_10030
Subsystem: Aminobenzoate degradation

1. S-Methyl-5'-Thioadenosine Amidohydrolase, EC 3.5.4.31
   5-Methylthioadenosine + H2O + H+ ⇌ 5'-Deoxy-5'-methylthioinosine + NH3  (cytosol)
   Genes: rho:RHOM_06675
Subsystem: S-methyl-5'-thioadenosine degradation III

1. Adenylyl-Molybdopterin:Molybdate Molybdate Transferase (Amp-Forming), EC 2.10.1.1
   Molybdate + 5'-O-{[({[(5aR,8R,9aR)-2-amino-4-oxo-6-sulfanyl-7-sulfido-3,5,5a,8,9a,10-hexahydro-4H-pyrano[3,2-g]pteridin-8-yl]methoxy}phosphinato)oxy]phosphinato}adenosine + H+ ⇌ Mo-molybdopterin + H2O + AMP  (cytosol)
   Genes: iva:Isova_2221 or lxl:KDY119_02433 or aai:AARI_04680
Subsystem: molybdenum cofactor biosynthesis

1. Valine--Pyruvate Aminotransferase, EC 2.6.1.66
   L-Valine + Pyruvate ⇌ 3-Methyl-2-oxobutanoate + L-Alanine  (cytosol)
   Genes: rto:RTO_18920 or bks:BBKW_1024
2. Pyruvate:2-Oxobutanoate Acetaldehydetransferase (Decarboxylating), EC 2.2.1.6
   Pyruvate + H+ + 2-Oxobutyrate ⇌ 2-Aceto-2-hydroxybutanoate + CO2  (cytosol)
Subsystem: Valine, leucine and isoleucine biosynthesis

1. 3-Ketolactose Hydrolase, EC 3.2.1.23
   3-Ketolactose + H2O ⇌ 3-Keto-beta-D-galactose + beta-D-Glucose  (cytosol)
   Genes: lrs:PX52LOC_03356
Subsystem: lactose degradation II

1. R06099, EC 3.2.1.23
   LacCer + H2O ⇌ alpha-D-Galactose + Glucocerebroside  (cytosol)
   Genes: lrs:PX52LOC_03356
Subsystem: Sphingolipid metabolism

1. Acrylamidase, EC 3.5.1.4
   Acrylamide + H2O → Acrylate + NH3  (cytosol)
   Genes: lagg:B0E33_10030
Subsystem: Styrene degradation

1. Phosphoenolpyruvate:glycerone phosphotransferase, EC 2.7.1.121
   Glycerone + Phosphoenolpyruvate → Pyruvate + Glycerone-phosphate  (cytosol)
   Genes: cai:Caci_1098
Subsystem: glycerol degradation V

1. Atp:3'-Dephospho-Coa 5-Triphosphoribosyltransferase, EC 2.4.2.52, 2.7.8.25
   ATP + Dephospho-CoA ⇌ 2'-(5''-triphosphoribosyl)-3'-dephospho-CoA + Adenine  (cytosol)
   Genes: auh:AWM75_07060
Subsystem: citrate lyase activation

1. Imidazole acetaldehyde:NAD+ oxidoreductase, EC 1.2.1.3
   Imidazole acetaldehyde + H2O + NAD ⇌ 4-Imidazoleacetate + NADH + 2 H+  (cytosol)
   Genes: cbac:JI75_06690
Subsystem: Histidine metabolism

1. Aldehyde:NAD+ oxidoreductase, EC 1.2.1.3
   Perillaldehyde + H2O + NAD ⇌ Perillic acid + NADH + 2 H+  (cytosol)
   Genes: cbac:JI75_06690
Subsystem: Limonene and pinene degradation

1. scyllo-inositol:NADP+ oxidoreductase, EC 1.1.1.-, 1.1.1.371
   scyllo-Inositol + NADP ⇌ 2-Inosose + NADPH + H+  (cytosol)
   Genes: cbut:ATN24_17690
Subsystem: Inositol phosphate metabolism

1. Cephalosporin-C acetylhdrolase, EC 3.1.1.41
   Cephalosporin C + H2O ⇌ Deacetylcephalosporin C + Acetate + H+  (cytosol)
   Genes: ttr:Tter_0201
Subsystem: Penicillin and cephalosporin biosynthesis

1. RXN-13120
   (2Z,4E)-2-hydroxyhexa-2,4-dienedioate ⇌ (3E)-2-oxohex-3-enedioate  (cytosol)
Subsystem: orthanilate degradation

1. Farnesyl Diphosphate:Isopentenyl Diphosphate Farnesyl Cistransferase, EC 2.5.1.-
   Isopentenyldiphosphate + Farnesyldiphosphate → trans,trans,cis-Geranylgeranyl diphosphate + PPi + H+  (cytosol)
Subsystem: rubber biosynthesis

1. L-Lysine:NAD+ 6-oxidoreductase (deaminating), EC 1.4.1.18
   H2O + NAD + L-Lysine ⇌ Allysine + NADH + NH3 + H+  (cytosol)
2. L-Lysine:NAD+ 6-oxidoreductase (deaminating), EC 1.4.1.18
   H2O + NAD + L-Lysine ⇌ NADH + NH3 + H+ + 2-Aminoadipate 6-semialdehyde  (cytosol)
Subsystem: Tropane, piperidine and pyridine alkaloid biosynthesis

1. RXN-9458.ce
   2 Fe2+ [extracellular] ⇌ 2 Fe2+ [cytosol]
Subsystem: iron reduction and absorption

1. RXN-8926
   Isobutyryl-CoA + 3 H2O + H+ + 2 Malonyl-acyl-carrierprotein- ⇌ (E)-8-methyl-6-nonenoate + 4 O2 + CoA + 2 ACP  (cytosol)
2. rxn41088_c
   9 NADPH + 8 H+ + Isobutyryl-CoA + 2 Malonyl-acyl-carrierprotein- ⇌ 5 H2O + 9 NADP + CoA + 2 ACP + (E)-8-methyl-6-nonenoate  (cytosol)
Subsystem: capsaicin biosynthesis

1. L-2-Aminoadipate-6-semialdehyde:NADP+ 6-oxidoreductase, EC 1.2.1.31
   2-Aminoadipate 6-semialdehyde + H2O + NADP ⇌ NADPH + 2 H+ + L-2-Aminoadipate  (cytosol)
Subsystem: Lysine degradation

1. Udp-N-Acetyl-D-Glucosamine:Undecaprenyl-Phosphate N-Acetyl-D-Glucosamine Phosphotransferase, EC 2.7.8.33
   UDP-N-acetylglucosamine + Undecaprenylphosphate ⇌ Undecaprenyl diphospho N-acetyl-glucosamine + UMP  (cytosol)
Subsystem: enterobacterial common antigen biosynthesis

1. RXN-12361, EC 2.3.1.-
   2 Malonyl-acyl-carrierprotein- ⇌ 2 CO2 + Acetoacetyl-ACP + ACP  (cytosol)
Subsystem: fatty acid biosynthesis (plant mitochondria)

1. Malonyl-[Acyl-Carrier-Protein] Carboxy-Lyase, EC 2.3.1.-, 2.3.1.41, 4.1.1.-
   Malonyl-acyl-carrierprotein- ⇌ CO2 + Acetyl-ACP  (cytosol)
Subsystem: superpathway of fatty acid biosynthesis initiation (E. coli)

1. Trans-Rxn0-239.Cp
   Nitrite [extracellular] + Nitrate [extracellular] ⇌ Nitrite [cytosol] + Nitrate [cytosol]
Subsystem: nitrate reduction I (denitrification)

1. rxn44063_c
   NAD + 2-Oxoadipate ⇌ NADH + H+ + (3E)-2-oxohex-3-enedioate  (cytosol)
Subsystem: 2-amino-3-carboxymuconate semialdehyde degradation to glutaryl-CoA

1. Geranyl-Diphosphate Diphosphate-Lyase [Cyclizing, (-)-Endo-Fenchol-Forming], EC 4.2.3.10
   H2O + Geranyldiphosphate ⇌ Fenchyl alcohol + PPi + H+  (cytosol)
Subsystem: Monoterpenoid biosynthesis

1. R09996
   2 NO ⇌ O2 + N2  (cytosol)
Subsystem: nitrite-dependent anaerobic methane oxidation

1. benzene-1,4-diol synthase, EC 3.5.4.-
   H2O + H+ + p-Aminophenol ⇌ Quinol + NH3  (cytosol)
Subsystem: 4-aminophenol degradation

1. Udp-N-Acetyl-D-Mannosamine:N-Acetyl-Beta-D-Glucosaminyldiphosphoundecaprenol Beta-1,4-N-Acetylmannosaminyltransferase, EC 2.4.1.187
   UDP-N-acetyl-D-mannosamine + Undecaprenyl diphospho N-acetyl-glucosamine ⇌ N-Acetyl-beta-D-mannosaminyl-1,4-N-acetyl-D- glucosaminyldiphosphoundecaprenol + UDP  (cytosol)
Subsystem: poly(ribitol phosphate) wall teichoic acid biosynthesis I (B. subtilis)

1. 4-Hydroxyphenylacetate Hydrolase, EC 3.1.1.-, 3.1.1.2
   H2O + 4-Hydroxyphenylacetate ⇌ Acetate + Quinol  (cytosol)
Subsystem: Bisphenol degradation

1. L-Aspartate-4-Semialdehyde Hydro-Lyase (Adding Pyruvate And Cyclizing), EC 4.2.1.52
   Pyruvate + L-Aspartate4-semialdehyde → Dihydrodipicolinate + 2 H2O + H+  (cytosol)
Subsystem: L-lysine biosynthesis I

1. Reduced Flavodoxin:Dinitrogen Oxidoreductase (Atp-Hydrolysing), EC 1.19.6.1
   H2O + ATP + 7 H+ + N2 + 6 Reduced-flavodoxins ⇌ ADP + Phosphate + 2 NH3 + 6 Oxidized-flavodoxins  (cytosol)
Subsystem: nitrogen fixation II (flavodoxin)

1. Phenylalanine Ammonia-Lyase, EC 4.3.1.24, 4.3.1.25, 4.3.1.5
   L-Phenylalanine → NH3 + (E)-Cinnamate  (cytosol)
Subsystem: suberin monomers biosynthesis

1. RXN-11126
   2 N5-formyl-N5-hydroxy-L-ornithine + L-2,4-Diaminobutyrate + L-Glutamate + L-Lysine + L-Arginine + 2 L-Serine + L-Tyrosine + 2 L-Threonine ⇌ ferribactin + 12 H2O  (cytosol)
2. rxn42091_c
   11 ATP + L-Glutamate + L-Lysine + L-Arginine + 2 L-Serine + L-Tyrosine + 2 L-Threonine + L-2,4-Diaminobutyrate + 2 N5-formyl-N5-hydroxy-L-ornithine ⇌ H2O + 11 PPi + 11 AMP + 22 H+ + ferribactin  (cytosol)
Subsystem: pyoverdine I biosynthesis

1. rxn41427_c, EC 2.8.1.m
   2 Reduced-ferredoxins + 3 H+ + H2S + L-Aspartate4-semialdehyde ⇌ 2 Oxidized-ferredoxins + H2O + Homocysteine  (cytosol)
Subsystem: L-methionine biosynthesis IV (archaea)

1. rxn45899_c
   L-Threonine ⇌ H2O + 2-Aminobut-2-enoate  (cytosol)
Subsystem: superpathway of branched chain amino acid biosynthesis

1. L-Alpha-Aminoadipate Delta-Semialdehyde:Nad+ Oxidoreductase, EC 1.2.1.31
   H2O + Allysine + NAD(P)+ ⇌ 2 H+ + L-2-Aminoadipate + NADH-P-OR-NOP  (cytosol)
Subsystem: L-lysine degradation XI (mammalian)

1. Catechol:oxygen 2,3-oxidoreductase(decyclizing), EC 1.13.11.2
   O2 + Catechol → 2-Hydroxymuconic semialdehyde + H+  (cytosol)
Subsystem: Benzoate degradation

1. rxn40789_c, EC 1.2.1.85
   H2O + NAD + 2-Hydroxymuconic semialdehyde ⇌ NADH + 2 H+ + (2Z,4E)-2-hydroxyhexa-2,4-dienedioate  (cytosol)
Subsystem: toluene degradation IV (aerobic) (via catechol)

1. phosphomevalonate decarboxylase
   H+ + 5-phosphomevalonate → H2O + CO2 + Isopentenyl phosphate  (cytosol)
Subsystem: mevalonate pathway II (archaea)

1. 2Keto-4Methyl-Pentanoate-Dehydrog-Rxn.M, EC 1.2.1.25
   NAD + CoA + 4MOP ⇌ NADH + CO2 + Isovaleryl-CoA  (cytosol)
Subsystem: L-leucine degradation I

1. D-glucose transport in via proton symport
   D-Glucose [extracellular] + H+ [extracellular] ⇌ D-Glucose [cytosol] + H+ [cytosol]
Subsystem: 1,3-propanediol biosynthesis (engineered)

1. bifurcating [FeFe] hydrogenase, EC 1.12.1.4
   NAD + 2 H2 + 2 Oxidized-ferredoxins ⇌ NADH + 3 H+ + 2 Reduced-ferredoxins  (cytosol)
Subsystem: hydrogen production I